L-homocysteine biosynthesis in Musa balbisiana

Class: Amino-acid biosynthesis. Proteins placed by automatic annotation (unreviewed entries).

Sub-pathway: L-homocysteine from S-adenosyl-L-homocysteine
Step 1 of 1: adenosylhomocysteinase (EC 3.13.2.1). Genes: C4D60_Mb06t07590 (A0A4S8ILH9), C4D60_Mb09t01550 (A0A4V4H2Y2)
  S-adenosyl-L-homocysteine + H2O = L-homocysteine + adenosine [RHEA:21708]
